# Pentose phosphate pathway - Halothermothrix orenii
KEGG pathway hor00030
Organism: Halothermothrix orenii (Prokaryotes > Bacteria > Clostridia > Halothermothrix)
Genes are placed on KEGG's reference pathway by orthology. The organism may not use every step.
Class: Metabolism > Carbohydrate metabolism

[Pentose phosphate pathway, non-oxidative phase, fructose-6P => ribose-5P (module M00007, complete in this genome)]
1. D-Fructose 6-phosphate + D-Glyceraldehyde 3-phosphate <=> D-Erythrose 4-phosphate + D-Xylulose 5-phosphate (R01067, EC 2.2.1.1). Catalysed by transketolase: Hore_14410, Hore_03290.
2. D-Erythrose 4-phosphate + D-Fructose 6-phosphate <=> Sedoheptulose 7-phosphate + D-Glyceraldehyde 3-phosphate. Sedoheptulose 7-phosphate + D-Glyceraldehyde 3-phosphate <=> D-Erythrose 4-phosphate + D-Fructose 6-phosphate (R08575, EC 2.2.1.2). Catalysed by transaldolase: Hore_21800, Hore_03280.
3. Sedoheptulose 7-phosphate + D-Glyceraldehyde 3-phosphate <=> D-Ribose 5-phosphate + D-Xylulose 5-phosphate (R01641, EC 2.2.1.1). Catalysed by transketolase: Hore_14410, Hore_03290.
4. D-Xylulose 5-phosphate <=> D-Ribulose 5-phosphate. D-Ribulose 5-phosphate <=> D-Xylulose 5-phosphate (R01529, EC 5.1.3.1). Catalysed by ribulose-phosphate 3-epimerase: Hore_09980.
5. D-Ribulose 5-phosphate <=> D-Ribose 5-phosphate. D-Ribose 5-phosphate <=> D-Ribulose 5-phosphate (R01056, EC 5.3.1.6). Catalysed by ribose 5-phosphate isomerase B: Hore_17930, Hore_03270.

[Pentose phosphate pathway (Pentose phosphate cycle) (module M00004, partly present)]
1. beta-D-Glucose 6-phosphate => D-Glucono-1,5-lactone 6-phosphate. beta-D-Glucose 6-phosphate + NADP+ <=> D-Glucono-1,5-lactone 6-phosphate + NADPH + H+ (R02736, EC 1.1.1.363, 1.1.1.49). Catalysed by glucose-6-phosphate 1-dehydrogenase: Hore_16270. Alternatively: beta-D-Glucose 6-phosphate + NAD+ <=> D-Glucono-1,5-lactone 6-phosphate + NADH + H+ (R10907, EC 1.1.1.363). Catalysed by glucose-6-phosphate 1-dehydrogenase: Hore_16270.
2. D-Glucono-1,5-lactone 6-phosphate => 6-Phospho-D-gluconate. Reaction R02035. No gene is listed for this step.
3. 6-Phospho-D-gluconate => D-Ribulose 5-phosphate. 6-Phospho-D-gluconate + NADP+ <=> D-Ribulose 5-phosphate + CO2 + NADPH + H+ (R01528, EC 1.1.1.44). Catalysed by 6-phosphogluconate dehydrogenase: Hore_16280. Alternatively: 6-Phospho-D-gluconate + NAD+ <=> D-Ribulose 5-phosphate + CO2 + NADH + H+ (R10221, EC 1.1.1.343). Catalysed by 6-phosphogluconate dehydrogenase: Hore_16280.
4. D-Ribulose 5-phosphate <=> D-Xylulose 5-phosphate. Reaction R01529 (Hore_09980), as in step 4 of module M00007.
5. From the product of step 3: D-Ribulose 5-phosphate <=> D-Ribose 5-phosphate. Reaction R01056 (Hore_17930, Hore_03270), as in step 5 of module M00007.
6. D-Ribose 5-phosphate + D-Xylulose 5-phosphate <=> Sedoheptulose 7-phosphate + D-Glyceraldehyde 3-phosphate. Reaction R01641 (Hore_14410, Hore_03290), as in step 3 of module M00007.
7. Sedoheptulose 7-phosphate + D-Glyceraldehyde 3-phosphate <=> D-Erythrose 4-phosphate + D-Fructose 6-phosphate. Reaction R08575 (Hore_21800, Hore_03280), as in step 2 of module M00007.
8. D-Erythrose 4-phosphate + D-Xylulose 5-phosphate <=> D-Fructose 6-phosphate + D-Glyceraldehyde 3-phosphate. Reaction R01067 (Hore_14410, Hore_03290), as in step 1 of module M00007.
9. D-Fructose 6-phosphate <=> alpha-D-Glucose 6-phosphate. alpha-D-Glucose 6-phosphate <=> D-Fructose 6-phosphate (R13199, EC 5.3.1.9). Catalysed by glucose-6-phosphate isomerase: Hore_19060; glucose/mannose-6-phosphate isomerase: Hore_22730.
10. alpha-D-Glucose 6-phosphate <=> beta-D-Glucose 6-phosphate (R02739, EC 5.3.1.9). Catalysed by glucose-6-phosphate isomerase: Hore_19060; glucose/mannose-6-phosphate isomerase: Hore_22730.

[Formaldehyde assimilation, ribulose monophosphate pathway (module M00345, partly present)]
1. D-Ribulose 5-phosphate + Formaldehyde <=> D-arabino-Hex-3-ulose 6-phosphate. Reaction R05338. No gene is listed for this step.
2. D-arabino-Hex-3-ulose 6-phosphate <=> D-Fructose 6-phosphate. Reaction R05339. No gene is listed for this step.
3. D-Fructose 6-phosphate => D-Fructose 1,6-bisphosphate. ATP + D-Fructose 6-phosphate <=> ADP + D-Fructose 1,6-bisphosphate (R00756, EC 2.7.1.11). Catalysed by 6-phosphofructokinase 1: Hore_03210.
4. D-Fructose 1,6-bisphosphate <=> D-Glyceraldehyde 3-phosphate. D-Fructose 1,6-bisphosphate <=> Glycerone phosphate + D-Glyceraldehyde 3-phosphate (R01068, EC 4.1.2.13). Catalysed by fructose-bisphosphate aldolase, class II: Hore_18020.

[Further reactions]
- D-Ribose 5-phosphate <=> 5-Phospho-alpha-D-ribose 1-diphosphate. ATP + D-Ribose 5-phosphate <=> AMP + 5-Phospho-alpha-D-ribose 1-diphosphate (R01049, EC 2.7.6.1). Catalysed by ribose-phosphate pyrophosphokinase: Hore_21230.
- D-Fructose 1,6-bisphosphate => D-Fructose 6-phosphate. D-Fructose 1,6-bisphosphate + H2O <=> D-Fructose 6-phosphate + Orthophosphate (R00762, EC 3.1.3.11). Catalysed by fructose-1,6-bisphosphatase II: Hore_12700.
- alpha-D-Glucose 6-phosphate <=> beta-D-Fructose 6-phosphate (R02740, EC 5.3.1.9). Catalysed by glucose-6-phosphate isomerase: Hore_19060; glucose/mannose-6-phosphate isomerase: Hore_22730.
- D-Ribose <=> D-Ribose 5-phosphate. ATP + D-Ribose <=> ADP + D-Ribose 5-phosphate (R01051, EC 2.7.1.15). Catalysed by ribokinase: Hore_04580.
- alpha-D-Ribose 1-phosphate <=> D-Ribose 5-phosphate (R01057, EC 5.4.2.2, 5.4.2.7). Catalysed by phosphoglucomutase: Hore_17410; phosphopentomutase: Hore_06950.
- 2-Deoxy-D-ribose 1-phosphate <=> 2-Deoxy-D-ribose 5-phosphate (R02749, EC 5.4.2.7). Catalysed by phosphopentomutase: Hore_06950.
- 2-Deoxy-D-ribose 5-phosphate <=> D-Glyceraldehyde 3-phosphate. 2-Deoxy-D-ribose 5-phosphate <=> D-Glyceraldehyde 3-phosphate + Acetaldehyde (R01066, EC 4.1.2.4). Catalysed by deoxyribose-phosphate aldolase: Hore_12490.
- Deoxyribose <=> 2-Deoxy-D-ribose 5-phosphate. 2-Deoxy-D-ribose 5-phosphate + ADP <=> Deoxyribose + ATP (R02750, EC 2.7.1.15). Catalysed by ribokinase: Hore_04580.

[Modules complete in this genome]
- PRPP biosynthesis, ribose-5P => PRPP (M00005)
- Pentose phosphate pathway, non-oxidative phase, fructose-6P => ribose-5P (M00007)
